(R)-mevalonate biosynthesis in Trema andersonii

Class: Metabolic intermediate biosynthesis. Proteins placed by automatic annotation (unreviewed entries).

Sub-pathway: (R)-mevalonate from acetyl-CoA
Step 2 of 3: hydroxymethylglutaryl-CoA synthase (EC 2.3.3.10). Genes: PanWU01x14_174020 (A0A2P5C8U6)
  acetoacetyl-CoA + acetyl-CoA + H2O = (3S)-3-hydroxy-3-methylglutaryl-CoA + CoA + H(+) [RHEA:10188]
Step 3 of 3: hydroxymethylglutaryl-CoA reductase (NADPH) (EC 1.1.1.34). Genes: PanHMGR1 (PanWU01x14_353100, A0A2P5AA26)
  (R)-mevalonate + 2 NADP(+) + CoA = (3S)-3-hydroxy-3-methylglutaryl-CoA + 2 NADPH + 2 H(+) [RHEA:15989]

Not placed at a step:
Other members. Genes: PanHMGR2 (PanWU01x14_045560, A0A2P5DPK2)
